Organism: Schrenkiella parvula
Source: MapMan bin assignment (PLAZA 5.0)

Genes assigned to this bin (4):
Sp3g28740 Sp7g31860 Sp7g31870 Sp7g31880

MapMan bin: Secondary metabolism > phenolics > flavonoid biosynthesis > flavonol glycosides > flavonol 3-O-glycosyltransferase
Identifier: 9.2.2.7.1
Parent bin: Secondary metabolism > phenolics > flavonoid biosynthesis > flavonol glycosides
